L-valine degradation in Brucella ovis ATCC 25840

Class: Amino-acid degradation. Proteins placed by automatic annotation (unreviewed entries).

Member: 3-hydroxyisobutyrate dehydrogenase (EC 1.1.1.31). Genes: mmsB (BOV_1276, A0A0H3AP66)
  3-hydroxy-2-methylpropanoate + NAD(+) = 2-methyl-3-oxopropanoate + NADH + H(+) [RHEA:17681]
